Organism: Actinobacillus delphinicola. Proteins placed by automatic annotation (unreviewed entries).

Sub-pathway: L-serine from 3-phospho-D-glycerate
Step 2 of 3: phosphoserine transaminase (EC 2.6.1.52). Genes: serC (NCTC12871_00529, A0A448TSX8)
  O-phospho-L-serine + 2-oxoglutarate = 3-phosphooxypyruvate + L-glutamate [RHEA:14329]
  4-(phosphooxy)-L-threonine + 2-oxoglutarate = (R)-3-hydroxy-2-oxo-4-phosphooxybutanoate + L-glutamate [RHEA:16573]

Pathway: L-serine biosynthesis (amino-acid biosynthesis) in Actinobacillus delphinicola.
